A KEGG organism pathway
Organism: Fischerella sp. NIES-3754 (Prokaryotes > Bacteria > Cyanobacteriota > Fischerella)
Projected from a reference pathway through KEGG orthologs, so not all of it need apply to this organism.

Genes:
FIS3754_37250: endonuclease III [K10773; EC 3.2.2.-, 4.2.99.18]
FIS3754_09570: formamidopyrimidine-DNA glycosylase [K10563; EC 3.2.2.23, 4.2.99.18]
FIS3754_07240: phage Spo1 DNA polymerase-related protein [K21929; EC 3.2.2.27]
FIS3754_30670: exodeoxyribonuclease III [K01142; EC 3.1.11.2]
FIS3754_00380: DNA polymerase I [K02335; EC 2.7.7.7]
FIS3754_11670: single-stranded-DNA-specific exonuclease RecJ [K07462; EC 3.1.-.-]
FIS3754_33060: single-stranded-DNA-specific exonuclease RecJ [K07462; EC 3.1.-.-]
FIS3754_19850: DNA ligase, NAD-dependent [K01972; EC 6.5.1.2]

The pathway described above: Base excision repair - Fischerella sp. NIES-3754
KEGG pathway fis03410
Class: Genetic Information Processing > Replication and repair

Base excision repair (BER) is the predominant DNA damage repair pathway for the processing of small base lesions, derived from oxidation and alkylation damages. BER is normally defined as DNA repair initiated by lesion-specific DNA glycosylases and completed by either of the two sub-pathways: short-patch BER where only one nucleotide is replaced and long-patch BER where 2-13 nucleotides are replaced. Each sub-pathway of BER relies on the formation of protein complexes that assemble at the site of the DNA lesion and facilitate repair in a coordinated fashion. This process of complex formation appears to provide an increase in specificity and efficiency to the BER pathway, thereby facilitating the maintenance of genome integrity by preventing the accumulation of highly toxic repair intermediates.
